MapMan bin: Polyamine metabolism > putrescine biosynthesis > plastidial/nuclear pathway > arginine decarboxylase
Species: Quercus lobata
Database: MapMan bin assignment (PLAZA 5.0)
Identifier: 8.1.1.1
Parent bin: Polyamine metabolism > putrescine biosynthesis > plastidial/nuclear pathway

Genes assigned to this bin (1):
- LOC115968169 (arginine decarboxylase-like)
